NAD biosynthesis in Roseococcus microcysteis NIBR12

Genome GCF_014764365.1 (Alphaproteobacteria); 4 of 9 orthologous groups present.

- PncB, Nicotinate phosphoribosyltransferase (COG1488; EC 6.3.4.21): ICW72_RS19710 (WP_191084222.1, 376 aa)
  5-phospho-alpha-D-ribose 1-diphosphate + nicotinate + ATP + H2O = nicotinate beta-D-ribonucleotide + ADP + phosphate + diphosphate
- NadD, Nicotinate mononucleotide adenylyltransferase (COG1057; EC 2.7.7.18): ICW72_RS14305 (WP_223880600.1, 218 aa)
  nicotinate beta-D-ribonucleotide + ATP + H(+) = deamido-NAD(+) + diphosphate
- NadE, NAD+ synthase (COG0171; EC 6.3.1.5): ICW72_RS19715 (WP_191084223.1, 554 aa)
  deamido-NAD(+) + NH4(+) + ATP = AMP + diphosphate + NAD(+) + H(+)
- PncC, Nicotinamide mononucleotide deamidase (COG1546; EC 3.5.1.42): ICW72_RS18260 (WP_191083972.1, 162 aa)
  beta-nicotinamide D-ribonucleotide + H2O = nicotinate beta-D-ribonucleotide + NH4(+)
Not found in this genome: NadB (COG0029), NadA (COG0379), NadC (COG0157), NadR (COG1056), NadR3 (COG3172)
